One subsystem of 2754695.3 (emmamglass/ProbioticsAndWomensHealth), a genome-scale metabolic model of Microvirga mediterraneensis: 9 reactions and 35 genes.
The model file names no subsystems; reactions are grouped by the subsystem or pathway that their identifiers have in BiGG, VMH, KEGG or MetaCyc, so a group may be only a fragment of its pathway.
Gene identifiers with a prefix, such as aza:AZKH_2682, appear to be sequence matches in KEGG and can belong to other species.

- D-Glucose + ATP ⇌ D-glucose-6-phosphate + ADP + H+ in the cytosol. Hexokinase (EC 2.7.1.1, 2.7.1.2), encoded by aza:AZKH_2682 or fra:Francci3_3092 or pfg:AB870_16915 or rgu:A4W93_04245 or moc:BB934_15020 or art:Arth_0580.
- TTP + Glucose-1-phosphate ⇌ PPi + dTDPglucose in the cytosol. Dttp:Alpha-D-Glucose-1-Phosphate Thymidylyltransferase (EC 2.7.7.24), encoded by mico:GDR74_16180 or xyl:ET495_09035 or moc:BB934_05290.
- dTDPglucose → H2O + dTDP-4-oxo-6-deoxy-D-glucose in the cytosol. Dtdp-Glucose 4,6-Dehydratase (EC 4.2.1.46), encoded by moc:BB934_05300 or aii:E4K63_02220.
- dTDP-4-oxo-6-deoxy-D-glucose ⇌ dTDP-4-oxo-L-rhamnose in the cytosol. dTDP-4-dehydro-6-deoxy-D-glucose 3,5-epimerase (EC 5.1.3.13), encoded by hdi:HDIA_0886 or moc:BB934_05295.
- dTDP-4-oxo-L-rhamnose + NADPH + H+ ⇌ dTDP-rhamnose + NADP in the cytosol. Dtdp-4-Dehydrorhamnose Reductase (EC 1.1.1.133), encoded by mico:GDR74_17395 or moc:BB934_08065.
- Streptomycin + ATP ⇌ Streptomycin 6-phosphate + ADP + H+ in the cytosol. ATP:streptomycin 6-phosphotransferase (EC 2.7.1.72), encoded by abf:AMK58_13030 or moc:BB934_27635.
- 6-O-phosphonato-alpha-D-glucopyranose → Inositol 3-phosphate in the cytosol. 1D-myo-inositol-3-phosphate lyase (isomerizing) (EC 5.5.1.4), encoded by mico:GDR74_16165.
- Inositol 3-phosphate + H2O → Phosphate + L-Inositol in the cytosol. Myo-Inositol-1(Or 4)-Monophosphatase (EC 3.1.3.25), encoded by rle:RL2621 or eas:Entas_1479 or moc:BB934_06590 or bja:blr7731 or hne:HNE_1365 or moc:BB934_08805 or moc:BB934_02480 or moc:BB934_07210.
- L-Inositol + NAD ⇌ 2-Inosose + NADH + H+ in the cytosol. myo-Inositol:NAD+ 2-oxidoreductase (EC 1.1.1.18), encoded by moc:BB934_10825 or tpe:Tpen_1013 or nmg:Nmag_3023 or aro:B0909_16150 or bsu:BSU27770 or yro:CH64_2439 or tom:BWR18_02910 or now:GBF35_27045 or pbk:Back11_48560.

Genes: aza:AZKH_2682, fra:Francci3_3092, pfg:AB870_16915, rgu:A4W93_04245, moc:BB934_15020, art:Arth_0580, moc:BB934_10825, tpe:Tpen_1013, nmg:Nmag_3023, aro:B0909_16150, bsu:BSU27770, yro:CH64_2439, tom:BWR18_02910, now:GBF35_27045, pbk:Back11_48560, rle:RL2621, eas:Entas_1479, moc:BB934_06590, bja:blr7731, hne:HNE_1365, moc:BB934_08805, moc:BB934_02480, moc:BB934_07210, mico:GDR74_16180, xyl:ET495_09035, moc:BB934_05290, mico:GDR74_17395, moc:BB934_08065, hdi:HDIA_0886, moc:BB934_05295, moc:BB934_05300, aii:E4K63_02220, abf:AMK58_13030, moc:BB934_27635, mico:GDR74_16165

Subsystem: Streptomycin biosynthesis